# Lysine biosynthesis - Candidatus Solibacter usitatus
KEGG pathway sus00300
Organism: Candidatus Solibacter usitatus (Prokaryotes > Bacteria > Acidobacteriota > Solibacter)
The steps and any description are KEGG's general ones. This genome's genes are matched to them by orthology.
Class: Metabolism > Amino acid metabolism

Lysine biosynthesis, succinyl-DAP pathway, aspartate => lysine (module M00016, partly present)
(1) L-Aspartate => 4-Phospho-L-aspartate. ATP + L-Aspartate <=> ADP + 4-Phospho-L-aspartate (R00480, EC 2.7.2.4). Catalysed by aspartate kinase: Acid_6982; bifunctional aspartokinase / homoserine dehydrogenase 1: Acid_0052.
(2) 4-Phospho-L-aspartate => L-Aspartate 4-semialdehyde. L-Aspartate 4-semialdehyde + Orthophosphate + NADP+ <=> 4-Phospho-L-aspartate + NADPH + H+ (R02291, EC 1.2.1.11). Catalysed by aspartate-semialdehyde dehydrogenase: Acid_1719, Acid_6983.
(3) L-Aspartate 4-semialdehyde => (2S,4S)-4-Hydroxy-2,3,4,5-tetrahydrodipicolinate. L-Aspartate 4-semialdehyde + Pyruvate <=> (2S,4S)-4-Hydroxy-2,3,4,5-tetrahydrodipicolinate + H2O (R10147, EC 4.3.3.7). Catalysed by 4-hydroxy-tetrahydrodipicolinate synthase: Acid_2258, Acid_2446, Acid_3645, Acid_4049, Acid_6980, Acid_7181.
(4) (2S,4S)-4-Hydroxy-2,3,4,5-tetrahydrodipicolinate => 2,3,4,5-Tetrahydrodipicolinate. 2,3,4,5-Tetrahydrodipicolinate + NAD+ + H2O <=> (2S,4S)-4-Hydroxy-2,3,4,5-tetrahydrodipicolinate + NADH + H+ (R04198, EC 1.17.1.8). Catalysed by 4-hydroxy-tetrahydrodipicolinate reductase: Acid_6981. Alternatively: 2,3,4,5-Tetrahydrodipicolinate + NADP+ + H2O <=> (2S,4S)-4-Hydroxy-2,3,4,5-tetrahydrodipicolinate + NADPH + H+ (R04199, EC 1.17.1.8). Catalysed by 4-hydroxy-tetrahydrodipicolinate reductase: Acid_6981.
(5) 2,3,4,5-Tetrahydrodipicolinate => N-Succinyl-2-L-amino-6-oxoheptanedioate. Succinyl-CoA + 2,3,4,5-Tetrahydrodipicolinate + H2O <=> CoA + N-Succinyl-2-L-amino-6-oxoheptanedioate (R04365, EC 2.3.1.117). Catalysed by 2,3,4,5-tetrahydropyridine-2,6-dicarboxylate N-succinyltransferase: Acid_6979.
(6) N-Succinyl-2-L-amino-6-oxoheptanedioate <=> N-Succinyl-LL-2,6-diaminoheptanedioate. N-Succinyl-LL-2,6-diaminoheptanedioate + 2-Oxoglutarate <=> N-Succinyl-2-L-amino-6-oxoheptanedioate + L-Glutamate (R04475, EC 2.6.1.17). Catalysed by acetylornithine/N-succinyldiaminopimelate aminotransferase: Acid_2719.
(7) N-Succinyl-LL-2,6-diaminoheptanedioate => LL-2,6-Diaminoheptanedioate. Reaction R02734. No gene is listed for this step.
(8) LL-2,6-Diaminoheptanedioate <=> meso-2,6-Diaminoheptanedioate (R02735, EC 5.1.1.7). Catalysed by diaminopimelate epimerase: Acid_4598.
(9) meso-2,6-Diaminoheptanedioate => L-Lysine. meso-2,6-Diaminoheptanedioate <=> L-Lysine + CO2 (R00451, EC 4.1.1.20). Catalysed by diaminopimelate decarboxylase: Acid_2187.

Further reactions
meso-2,6-Diaminoheptanedioate => UDP-N-acetylmuramoyl-L-alanyl-gamma-D-glutamyl-meso-2,6-diaminopimelate. ATP + UDP-N-acetylmuramoyl-L-alanyl-D-glutamate + meso-2,6-Diaminoheptanedioate <=> ADP + Orthophosphate + UDP-N-acetylmuramoyl-L-alanyl-gamma-D-glutamyl-meso-2,6-diaminopimelate (R02788, EC 6.3.2.13). Catalysed by UDP-N-acetylmuramoyl-L-alanyl-D-glutamate--2,6-diaminopimelate ligase: Acid_7316.
UDP-N-acetylmuramoyl-L-alanyl-gamma-D-glutamyl-meso-2,6-diaminopimelate => UDP-N-acetylmuramoyl-L-alanyl-D-glutamyl-6-carboxy-L-lysyl-D-alanyl-D-alanine. ATP + UDP-N-acetylmuramoyl-L-alanyl-gamma-D-glutamyl-meso-2,6-diaminopimelate + D-Alanyl-D-alanine <=> ADP + Orthophosphate + UDP-N-acetylmuramoyl-L-alanyl-D-glutamyl-6-carboxy-L-lysyl-D-alanyl-D-alanine (R04617, EC 6.3.2.10). Catalysed by UDP-N-acetylmuramoyl-tripeptide--D-alanyl-D-alanine ligase: Acid_7315.
L-Homoserine <=> L-Aspartate 4-semialdehyde. L-Homoserine + NAD+ <=> L-Aspartate 4-semialdehyde + NADH + H+ (R01773, EC 1.1.1.3). Catalysed by homoserine dehydrogenase: Acid_0526, Acid_7030; bifunctional aspartokinase / homoserine dehydrogenase 1: Acid_0052.
L-Homoserine <=> L-Aspartate 4-semialdehyde. L-Homoserine + NADP+ <=> L-Aspartate 4-semialdehyde + NADPH + H+ (R01775, EC 1.1.1.3). Catalysed by homoserine dehydrogenase: Acid_0526, Acid_7030; bifunctional aspartokinase / homoserine dehydrogenase 1: Acid_0052.

Compounds on the reference map, across all species
Acetyl-CoA; 2-Oxoglutarate; L-Lysine; L-Aspartate; L-Homoserine; 2-Oxoadipate; L-Aspartate 4-semialdehyde; N6-(L-1,3-Dicarboxypropyl)-L-lysine; LL-2,6-Diaminoheptanedioate; meso-2,6-Diaminoheptanedioate; L-2-Aminoadipate; (R)-2-Hydroxybutane-1,2,4-tricarboxylate; 4-Phospho-L-aspartate; L-2-Amino-6-oxoheptanedioate; 2,3,4,5-Tetrahydrodipicolinate; (Z)-But-1-ene-1,2,4-tricarboxylate; L-2-Aminoadipate 6-semialdehyde; N6-Acetyl-LL-2,6-diaminoheptanedioate; N-Succinyl-LL-2,6-diaminoheptanedioate; N-Succinyl-2-L-amino-6-oxoheptanedioate; UDP-N-acetylmuramoyl-L-alanyl-gamma-D-glutamyl-meso-2,6-diaminopimelate; UDP-N-acetylmuramoyl-L-alanyl-D-glutamyl-6-carboxy-L-lysyl-D-alanyl-D-alanine; alpha-Aminoadipoyl-S-acyl enzyme; N-Acetyl-L-2-amino-6-oxopimelate; L-2-Aminoadipate adenylate; Homoisocitrate; L-Pyrrolysine; LysW-gamma-L-alpha-aminoadipate; LysW-gamma-L-alpha-aminoadipyl 6-phosphate; LysW-gamma-L-alpha-aminoadipate 6-semialdehyde; LysW-gamma-L-lysine; (2S,4S)-4-Hydroxy-2,3,4,5-tetrahydrodipicolinate; (2R,3R)-3-Methylornithine; (2R,3R)-3-Methylornithinyl-N6-lysine; (2R,3R)-3-Methylglutamyl-5-semialdehyde-N6-lysine

Related pathways
Glycolysis / Gluconeogenesis; Citrate cycle (TCA cycle); Alanine, aspartate and glutamate metabolism; Glycine, serine and threonine metabolism; Lysine degradation; Peptidoglycan biosynthesis; Pyruvate metabolism
